Organism: Streptomyces uncialis. Proteins placed by automatic annotation (unreviewed entries).

Sub-pathway: FAD from FMN
Step 1 of 1: FAD synthase (EC 2.7.7.2); riboflavin kinase (EC 2.7.1.26). Genes: AB852_29645 (A0A1Q4V1K6)
  FMN + ATP + H(+) = FAD + diphosphate [RHEA:17237]
  riboflavin + ATP = FMN + ADP + H(+) [RHEA:14357]

Pathway: FAD biosynthesis (cofactor biosynthesis) in Streptomyces uncialis.
